# Redox homeostasis > glutathione-based redox regulation > glutathione S-transferase activities

Organism: Tripterygium wilfordii
Source: MapMan bin assignment (PLAZA 5.0)

Redox homeostasis > glutathione-based redox regulation > glutathione S-transferase activities > class zeta glutathione S-transferase (3):
TWI59G1044, TWI23G0539, TWI23G0377

Redox homeostasis > glutathione-based redox regulation > glutathione S-transferase activities > class theta glutathione S-transferase (2):
- TWI81G0164
- TWI81G0552

Redox homeostasis > glutathione-based redox regulation > glutathione S-transferase activities > class tau glutathione S-transferase (27):
- TWI12G0107
- TWI12G0530
- TWI14G0436
- TWI23G0312
- TWI23G0339
- TWI23G0705
- TWI23G0734
- TWI23G0968
- TWI23G1056
- TWI23G1209
- TWI31G1126
- TWI31G1189
- TWI36G0563
- TWI36G0774
- TWI36G1319
- TWI53G0187
- TWI53G1799
- TWI59G0663
- TWI59G1210
- TWI59G1441
- TWI60G0416
- TWI74G1211
- TWI74G1212
- TWI75G0675
- TWI77G0697
- TWI81G0222
- TWI81G0613

Redox homeostasis > glutathione-based redox regulation > glutathione S-transferase activities > class phi glutathione S-transferase (9):
TWI59G0091 TWI74G0033 TWI36G0645 TWI59G1379 TWI59G0510 TWI59G0094 TWI59G1383 TWI59G0595 TWI14G0155

Redox homeostasis > glutathione-based redox regulation > glutathione S-transferase activities > class lambda glutathione S-transferase (4):
TWI15G0501, TWI31G0898, TWI31G1147, TWI31G1325

Redox homeostasis > glutathione-based redox regulation > glutathione S-transferase activities > class TCHQD glutathione S-transferase (1):
- TWI34G0248

Identifier: 10.3.3
Parent bin: Redox homeostasis > glutathione-based redox regulation
Child terms with annotated genes: Redox homeostasis > glutathione-based redox regulation > glutathione S-transferase activities > class zeta glutathione S-transferase (3); Redox homeostasis > glutathione-based redox regulation > glutathione S-transferase activities > class theta glutathione S-transferase (2); Redox homeostasis > glutathione-based redox regulation > glutathione S-transferase activities > class tau glutathione S-transferase (27); Redox homeostasis > glutathione-based redox regulation > glutathione S-transferase activities > class phi glutathione S-transferase (9); Redox homeostasis > glutathione-based redox regulation > glutathione S-transferase activities > class lambda glutathione S-transferase (4); Redox homeostasis > glutathione-based redox regulation > glutathione S-transferase activities > class TCHQD glutathione S-transferase (1)
